Glutathione metabolism in Halomicronema hongdechloris C2206

Class: Sulfur metabolism. Proteins placed by automatic annotation (unreviewed entries).

Member: glutathione gamma-glutamate hydrolase (EC 3.4.19.13); gamma-glutamyltransferase (EC 2.3.2.2). Genes: XM38_035380 (A0A1Z3HQJ3)
  an S-substituted glutathione + H2O = an S-substituted L-cysteinylglycine + L-glutamate [RHEA:59468]
  glutathione + H2O = L-cysteinylglycine + L-glutamate [RHEA:28807]
  an N-terminal (5-L-glutamyl)-[peptide] + an alpha-amino acid = 5-L-glutamyl amino acid + an N-terminal L-alpha-aminoacyl-[peptide] [RHEA:23904]
